# Ttc14
Organism: Mus musculus (translated from human by orthology)
Evidence: text mining, prediction, high-throughput screens or automatic expansion of pathway diagrams; not curated as such by hand
Identifier: A0A8V5I5B0

Text-mined or predicted regulation:
Transcription factors without a cited paper, each regulates transcription of Ttc14: Cebpa, Ets1, Foxp1 [PAZAR, DoRothEA confidence D]; Ehf, Elf5 [JASPAR, ReMap, DoRothEA confidence C]; Elf1, Gabpa [ENCODE-proximal]; Foxa1 [ENCODE-proximal, PAZAR, DoRothEA confidence D]; Snapc4 [ReMap, DoRothEA confidence D]